Organism: Schrenkiella parvula
Source: MapMan bin assignment (PLAZA 5.0)

Genes assigned to this bin (1):
- Sp2g20060

MapMan bin: Protein translocation > chloroplast > thylakoid membrane Tat translocation system > component Tha4
Identifier: 23.1.6.2
Parent bin: Protein translocation > chloroplast > thylakoid membrane Tat translocation system
